MapMan bin: Protein homeostasis > ubiquitin-proteasome system > membrane-associated protein degradation > ER-associated protein degradation (ERAD) > HRD1 E3 ubiquitin ligase complex
Species: Phyllostachys edulis
Database: MapMan bin assignment (PLAZA 5.0)
Identifier: 19.2.4.2.1
Parent bin: Protein homeostasis > ubiquitin-proteasome system > membrane-associated protein degradation > ER-associated protein degradation (ERAD)
Child terms with annotated genes: Protein homeostasis > ubiquitin-proteasome system > membrane-associated protein degradation > ER-associated protein degradation (ERAD) > HRD1 E3 ubiquitin ligase complex > E3 ubiquitin ligase component HRD1 (2); Protein homeostasis > ubiquitin-proteasome system > membrane-associated protein degradation > ER-associated protein degradation (ERAD) > HRD1 E3 ubiquitin ligase complex > E2 ubiquitin-conjugating component Ubc7/13/14 (4); Protein homeostasis > ubiquitin-proteasome system > membrane-associated protein degradation > ER-associated protein degradation (ERAD) > HRD1 E3 ubiquitin ligase complex > adaptor protein component HRD3 (2); Protein homeostasis > ubiquitin-proteasome system > membrane-associated protein degradation > ER-associated protein degradation (ERAD) > HRD1 E3 ubiquitin ligase complex > substrate recruitment component OS9 (3); Protein homeostasis > ubiquitin-proteasome system > membrane-associated protein degradation > ER-associated protein degradation (ERAD) > HRD1 E3 ubiquitin ligase complex > associated plant-specific component EBS7 (1); Protein homeostasis > ubiquitin-proteasome system > membrane-associated protein degradation > ER-associated protein degradation (ERAD) > HRD1 E3 ubiquitin ligase complex > associated plant-specific component PAWH (2)

Protein homeostasis > ubiquitin-proteasome system > membrane-associated protein degradation > ER-associated protein degradation (ERAD) > HRD1 E3 ubiquitin ligase complex > E3 ubiquitin ligase component HRD1 (2):
PH02Gene18386, PH02Gene28027

Protein homeostasis > ubiquitin-proteasome system > membrane-associated protein degradation > ER-associated protein degradation (ERAD) > HRD1 E3 ubiquitin ligase complex > E2 ubiquitin-conjugating component Ubc7/13/14 (4):
PH02Gene03151, PH02Gene04977, PH02Gene29935, PH02Gene32602

Protein homeostasis > ubiquitin-proteasome system > membrane-associated protein degradation > ER-associated protein degradation (ERAD) > HRD1 E3 ubiquitin ligase complex > adaptor protein component HRD3 (2):
PH02Gene03075, PH02Gene44084

Protein homeostasis > ubiquitin-proteasome system > membrane-associated protein degradation > ER-associated protein degradation (ERAD) > HRD1 E3 ubiquitin ligase complex > substrate recruitment component OS9 (3):
- PH02Gene13874
- PH02Gene36006
- PH02Gene50445

Protein homeostasis > ubiquitin-proteasome system > membrane-associated protein degradation > ER-associated protein degradation (ERAD) > HRD1 E3 ubiquitin ligase complex > associated plant-specific component EBS7 (1):
PH02Gene10160

Protein homeostasis > ubiquitin-proteasome system > membrane-associated protein degradation > ER-associated protein degradation (ERAD) > HRD1 E3 ubiquitin ligase complex > associated plant-specific component PAWH (2):
PH02Gene30891, PH02Gene14081
